Methylglyoxal degradation in Comamonas aquatica DA1877

Class: Secondary metabolite metabolism. Proteins placed by automatic annotation (unreviewed entries).

Sub-pathway: (R)-lactate from methylglyoxal
Step 1 of 2: lactoylglutathione lyase (EC 4.4.1.5). Genes: AX13_00180 (A0A014MUK3)
  (R)-S-lactoylglutathione = methylglyoxal + glutathione [RHEA:19069]
Step 2 of 2: hydroxyacylglutathione hydrolase (EC 3.1.2.6). Genes: gloB (AX13_04565, A0A014MCQ5)
  an S-(2-hydroxyacyl)glutathione + H2O = a 2-hydroxy carboxylate + glutathione + H(+) [RHEA:21864]
